GRMZM2G378665 targets
Zea mays, PlantRegMap

Family: E2F/DP
Method: promoter motif matches that lie in conserved elements or pass the FunTFBS conservation filter

Targets with a functional binding site (FunTFBS) (27):
GRMZM2G005798, GRMZM2G013588, GRMZM2G015190, GRMZM2G016259, GRMZM2G021831, GRMZM2G027007, GRMZM2G027351, GRMZM2G035665, GRMZM2G060798, GRMZM2G065205, GRMZM2G075978, GRMZM2G081848, GRMZM2G082335, GRMZM2G083068, GRMZM2G087753, GRMZM2G106732, GRMZM2G108418, GRMZM2G112074, GRMZM2G113064, GRMZM2G132607, GRMZM2G138131, GRMZM2G168516, GRMZM2G177942, GRMZM2G300624, GRMZM2G450055,
GRMZM2G472023, GRMZM2G485559

Targets with a motif in a conserved element (61):
GRMZM2G386113, GRMZM5G892247, GRMZM2G060554, GRMZM5G889138, GRMZM2G029065, GRMZM2G018946, GRMZM2G379773, GRMZM2G108712, GRMZM2G382350, GRMZM5G866432, GRMZM2G319056, GRMZM5G843571, GRMZM2G107239, GRMZM2G180335, GRMZM2G021233, GRMZM2G134671, GRMZM2G047999, GRMZM2G043997, GRMZM2G169398, GRMZM2G055657, GRMZM2G392177, GRMZM2G128754, GRMZM2G159926, GRMZM2G154267, GRMZM2G081644,
AC196278.2_FG003, GRMZM5G856027, GRMZM2G421541, GRMZM2G176472, GRMZM2G075145, GRMZM2G563662, GRMZM2G021069, GRMZM5G850569, GRMZM2G113089, GRMZM2G059010, GRMZM2G040389, AC198725.4_FG009, GRMZM2G035285, GRMZM2G703944, GRMZM2G081689, GRMZM2G044762, GRMZM5G825512, GRMZM5G880306, AC217978.3_FG001, AC214648.3_FG005, GRMZM2G134496, GRMZM2G061485, GRMZM2G105266, GRMZM2G050570, GRMZM5G853281,
GRMZM2G571844, GRMZM2G168920, GRMZM2G173763, GRMZM2G024533, GRMZM2G136884, GRMZM2G071025, GRMZM5G846405, GRMZM2G162445, GRMZM2G081160, GRMZM2G083138, GRMZM5G811912
